Carbapenem biosynthesis - Peribacillus simplex
KEGG pathway bsj00332
Organism: Peribacillus simplex (Prokaryotes > Bacteria > Bacilli > Peribacillus)
Projected from a reference pathway through KEGG orthologs, so not all of it need apply to this organism.
Class: Metabolism > Biosynthesis of other secondary metabolites

Reactions
- L-Glutamate => L-Glutamyl 5-phosphate. ATP + L-Glutamate <=> ADP + L-Glutamyl 5-phosphate (R00239, EC 2.7.2.11). Catalysed by glutamate 5-kinase: UP17_12420, UP17_14995.
- L-Glutamyl 5-phosphate => L-Glutamate 5-semialdehyde. L-Glutamate 5-semialdehyde + Orthophosphate + NADP+ <=> L-Glutamyl 5-phosphate + NADPH + H+ (R03313, EC 1.2.1.41). Catalysed by glutamate-5-semialdehyde dehydrogenase: proA (UP17_12415), proA (UP17_14990).
